A KEGG organism pathway
Organism: Mesorhizobium onobrychidis (Prokaryotes > Bacteria > Alphaproteobacteria > Mesorhizobium)
Genes are placed on KEGG's reference pathway by orthology. The organism may not use every step.

[Reactions]
* Urea => CO2. Urea + H2O <=> CO2 + 2 Ammonia (R00131, EC 3.5.1.5). Catalysed by urease subunit alpha: ureC (IHQ72_02700); urease subunit beta: IHQ72_02715; urease subunit gamma: IHQ72_02725.
* Urea-1-carboxylate => CO2. Urea-1-carboxylate + H2O <=> 2 CO2 + 2 Ammonia (R00005, EC 3.5.1.54). Catalysed by allophanate hydrolase: atzF (IHQ72_30975).
* Urea => HCO3-. Urea + 2 H2O <=> HCO3- + 2 Ammonia (R13420, EC 3.5.1.5). Catalysed by urease subunit alpha: ureC; urease subunit beta: IHQ72_02715; urease subunit gamma: IHQ72_02725.
* Biuret => Urea-1-carboxylate. Biuret + H2O <=> Urea-1-carboxylate + Ammonia (R05563, EC 3.5.1.84). Catalysed by biuret amidohydrolase: IHQ72_04990, IHQ72_30955.
* Triuret + H2O <=> 1-Carboxybiuret + Ammonia (R13636, EC 3.5.2.-). Catalysed by triuret hydrolase: IHQ72_30965.

This pathway is Atrazine degradation - Mesorhizobium onobrychidis.
KEGG pathway moh00791
Class: Metabolism > Xenobiotics biodegradation and metabolism
